Pathway: Sulfur metabolism - Chelatococcus daeguensis
KEGG pathway cdq00920
Organism: Chelatococcus daeguensis (Prokaryotes > Bacteria > Alphaproteobacteria > Chelatococcus)
Genes are placed on KEGG's reference pathway by orthology. The organism may not use every step.
Class: Metabolism > Energy metabolism

## Cysteine biosynthesis, serine => cysteine (module M00021, complete in this genome)
(1) L-Serine => O-Acetyl-L-serine. L-Serine + Acetyl-CoA <=> O-Acetyl-L-serine + CoA (R00586, EC 2.3.1.30). Catalysed by serine O-acetyltransferase: BOQ54_11710.
(2) O-Acetyl-L-serine + Hydrogen sulfide => L-Cysteine. O-Acetyl-L-serine + Hydrogen sulfide <=> L-Cysteine + Acetate (R00897, EC 2.5.1.47). Catalysed by cysteine synthase: BOQ54_12275, BOQ54_04190, BOQ54_09555, BOQ54_00495.

## Assimilatory sulfate reduction, sulfate => H2S (module M00176, partly present)
(1) Sulfate <=> Adenylyl sulfate. ATP + Sulfate <=> Diphosphate + Adenylyl sulfate (R00529, EC 2.7.7.4). Catalysed by bifunctional enzyme CysN/CysC: BOQ54_18705, BOQ54_15720; sulfate adenylyltransferase subunit 2: BOQ54_18710, BOQ54_15725.
(2) Adenylyl sulfate => 3'-Phosphoadenylyl sulfate. ATP + Adenylyl sulfate <=> ADP + 3'-Phosphoadenylyl sulfate (R00509, EC 2.7.1.25). Catalysed by bifunctional enzyme CysN/CysC: BOQ54_18705, BOQ54_15720.
(3) 3'-Phosphoadenylyl sulfate => Sulfite. Thioredoxin + 3'-Phosphoadenylyl sulfate <=> Thioredoxin disulfide + Sulfite + Adenosine 3',5'-bisphosphate (R02021, EC 1.8.4.8). Catalysed by phosphoadenosine phosphosulfate reductase: BOQ54_15735.
(4) Sulfite <=> Hydrogen sulfide. Hydrogen sulfide + 3 NADP+ + 3 H2O <=> Sulfite + 3 NADPH + 3 H+ (R00858, EC 1.8.1.2). Catalysed by sulfite reductase (NADPH) hemoprotein beta-component: BOQ54_15740.

## Dimethylsulfoniopropionate (DMSP) degradation, demethylation pathway, DMSP => methanethiol (module M00990, partly present)
(1) S,S-Dimethyl-beta-propiothetin => 3-(Methylthio)propanoate. Reaction R10333. No gene is listed for this step.
(2) 3-(Methylthio)propanoate => 3-(Methylthio)propanoyl-CoA. ATP + 3-(Methylthio)propanoate + CoA <=> AMP + Diphosphate + 3-(Methylthio)propanoyl-CoA (R10820, EC 6.2.1.44). Catalysed by 3-(methylthio)propionyl---CoA ligase: BOQ54_19145, BOQ54_13940.
(3) 3-(Methylthio)propanoyl-CoA => 3-(Methylthio)acryloyl-CoA. 3-(Methylthio)propanoyl-CoA + Acceptor <=> 3-(Methylthio)acryloyl-CoA + Reduced acceptor (R11130, EC 1.3.99.41). Catalysed by 3-(methylsulfanyl)propanoyl-CoA dehydrogenase: BOQ54_06015, BOQ54_15850.
(4) 3-(Methylthio)acryloyl-CoA => Methanethiol + Acetaldehyde. Reaction R10936. No gene is listed for this step.

## Further reactions
- Thiosulfate => Sulfate. Thiosulfate + 5 H2O + 8 Ferricytochrome c <=> 2 Sulfate + 8 Ferrocytochrome c + 10 H+ (R10151). Catalysed by L-cysteine S-thiosulfotransferase: BOQ54_09635; L-cysteine S-thiosulfotransferase: BOQ54_09650; sulfur-oxidizing protein SoxY: BOQ54_09645; sulfur-oxidizing protein SoxZ: BOQ54_09640.
- Hydrogen sulfide => Sulfur. Hydrogen sulfide + 2 Ferricytochrome c <=> Sulfur + 2 Ferrocytochrome c + 2 H+ (R09499, EC 1.8.2.3). Catalysed by sulfide dehydrogenase [flavocytochrome c] flavoprotein chain: BOQ54_09655; cytochrome subunit of sulfide dehydrogenase: BOQ54_09660.
- 3'-Phosphoadenylyl sulfate => Adenylyl sulfate. 3'-Phosphoadenylyl sulfate + H2O <=> Adenylyl sulfate + Orthophosphate (R00508, EC 3.1.3.7). Catalysed by 3'(2'), 5'-bisphosphate nucleotidase: BOQ54_15705.
- O-Succinyl-L-homoserine + Hydrogen sulfide => Succinate + L-Homocysteine. O-Succinyl-L-homoserine + Hydrogen sulfide <=> L-Homocysteine + Succinate (R01288, EC 2.5.1.48). Catalysed by cystathionine gamma-synthase: BOQ54_02785.
- Thiosulfate => Sulfite. Thiosulfate + Cyanide ion <=> Sulfite + Thiocyanate (R01931, EC 2.8.1.1). Catalysed by thiosulfate/3-mercaptopyruvate sulfurtransferase: sseA (BOQ54_08685).
- L-Homoserine => O-Succinyl-L-homoserine. Succinyl-CoA + L-Homoserine <=> CoA + O-Succinyl-L-homoserine (R01777, EC 2.3.1.46). Catalysed by homoserine O-acetyltransferase/O-succinyltransferase: BOQ54_02850.

## Other genes on the map
- BOQ54_12425: ABC transporter substrate-binding protein [K15553]
- BOQ54_12430: ABC transporter permease [K15554]
- BOQ54_12435: mannosyltransferase [K15555; EC 7.6.2.14]

## Modules complete in this genome
- Cysteine biosynthesis, serine => cysteine (M00021)
- Sulfide oxidation, sulfide => sulfur (M00985)
